One subsystem of AGORA2 Providencia rettgeri Dmel1, a genome-scale metabolic model of Providencia rettgeri Dmel1, version 2.01: 23 reactions and 18 genes.
Reactions are grouped by the subsystem they have in other AGORA2 strains.

- 2 ATP + L-glutamine + H2O + Bicarbonate -> 2 ADP + Carbamoyl phosphate + L-glutamate + 2 H+ + phosphate in the cytoplasm. Carbamoyl-Phosphate Synthase (Glutamine-Hydrolysing) (EC 6.3.5.5), encoded by 1141663.3.3816_1.peg or 1141663.3.3817_4.peg.
- L-aspartate + Carbamoyl phosphate -> N-Carbamoyl-L-aspartate + H+ + phosphate in the cytoplasm. aspartate carbamoyltransferase (EC 2.1.3.2), encoded by 1141663.3.758_5.peg.
- (S)-dihydroorotate + H2O <-> N-Carbamoyl-L-aspartate + H+ in the cytoplasm. Dihydroorotase (EC 3.5.2.3), encoded by 1141663.3.1765_6.peg.
- ATP + L-glutamine + H2O + UTP -> ADP + CTP + L-glutamate + 2 H+ + phosphate in the cytoplasm. CTP Synthase (Glutamine) (EC 6.3.4.2), encoded by 1141663.3.3437_19.peg.
- (S)-dihydroorotate + Ubiquinone-8 -> Orotate + Ubiquinol-8 in the cytoplasm. dihydoorotic acid dehydrogenase (quinone8) (EC 1.3.5.2), encoded by 1141663.3.1697_7.peg.
- Orotate + 5-Phospho-alpha-D-ribose 1-diphosphate -> Orotidine 5-phosphate + Diphosphate in the cytoplasm. Orotidine-5-phosphate pyrophosphate phosphoribosyltransferase (EC 2.4.2.10), encoded by 1141663.3.446_13.peg.
- H+ + Orotidine 5-phosphate -> CO2 + UMP in the cytoplasm. Orotidine-5-Phosphate Decarboxylase (EC 4.1.1.23), encoded by 1141663.3.2403_14.peg.
- (S)-dihydroorotate + Menaquinone 8 -> Menaquinol 8 + Orotate in the cytoplasm. dihydroorotic acid (menaquinone-8) (EC 1.3.5.2), encoded by 1141663.3.1697_7.peg.
- ATP + Uridine -> ADP + H+ + UMP in the cytoplasm. Uridine Kinase (ATP:Uridine) (EC 2.7.1.213, 2.7.1.48), encoded by OOC_RS07460 or udk [WP_004256495.1].
- Cytidine + dCTP -> CMP + dCDP + H+ in the cytoplasm. cytidine kinase (dCTP:Cytidine) (EC 2.7.1.48), encoded by OOC_RS07460.
- Cytidine + dUTP -> CMP + dUDP + H+ in the cytoplasm. cytidine kinase (dUTP:Cytidine) (EC 2.7.1.48), encoded by OOC_RS07460.
- Cytidine + dATP -> CMP + dADP + H+ in the cytoplasm. cytidine kinase (dATP:Cytidine) (EC 2.7.1.48), encoded by OOC_RS07460.
- Cytidine + dGTP -> CMP + dGDP + H+ in the cytoplasm. cytidine kinase (dGTP:Cytidine) (EC 2.7.1.48), encoded by OOC_RS07460.
- Cytidine + dTTP -> CMP + dTDP + H+ in the cytoplasm. cytidine kinase (dTTP:Cytidine) (EC 2.7.1.48), encoded by OOC_RS07460.
- GTP + Uridine -> GDP + H+ + UMP in the cytoplasm. uridine kinase (GTP:Uridine) (EC 2.7.1.48), encoded by OOC_RS07460 or udk [WP_004256495.1].
- ITP(3-) + Uridine -> H+ + IDP(3-) + UMP in the cytoplasm. uridine kinase (ITP:Uridine) (EC 2.7.1.48), encoded by OOC_RS07460 or udk [WP_004256495.1].
- Uridine + UTP -> H+ + UDP + UMP in the cytoplasm. uridine kinase (UTP:Uridine) (EC 2.7.1.48), encoded by OOC_RS07460.
- dCTP + Uridine -> dCDP + H+ + UMP in the cytoplasm. uridine kinase (dCTP:Uridine) (EC 2.7.1.48), encoded by OOC_RS07460.
- dUTP + Uridine -> dUDP + H+ + UMP in the cytoplasm. uridine kinase (dUTP:Uridine) (EC 2.7.1.48), encoded by OOC_RS07460.
- dATP + Uridine -> dADP + H+ + UMP in the cytoplasm. uridine kinase (dATP:Uridine) (EC 2.7.1.48), encoded by OOC_RS07460.
- dGTP + Uridine -> dGDP + H+ + UMP in the cytoplasm. uridine kinase (dGTP:Uridine) (EC 2.7.1.48), encoded by OOC_RS07460.
- dTTP + Uridine -> dTDP + H+ + UMP in the cytoplasm. uridine kinase (dTTP:Uridine) (EC 2.7.1.48), encoded by OOC_RS07460.
- alpha-D-Ribose 5-phosphate + uracil <-> H2O + Pseudouridine 5-phosphate in the cytoplasm. yUMP synthetase (EC 4.2.1.70), encoded by (OOC_RS03485 and OOC_RS13765) or (unknown gene and OOC_RS12870 and OOC_RS12660 and (OOC_RS06225 or OOC_RS01150) and OOC_RS11490 and OOC_RS16865).

Subsystem: Pyrimidine synthesis